Organism: Micromonospora cremea. Proteins placed by automatic annotation (unreviewed entries).

Member: galactokinase (EC 2.7.1.6). Genes: galK (SAMN04489832_5475, A0A1N6AG88)
  alpha-D-galactose + ATP = alpha-D-galactose 1-phosphate + ADP + H(+) [RHEA:13553]
Member: UDP-glucose--hexose-1-phosphate uridylyltransferase (EC 2.7.7.12). Genes: SAMN04489832_3888 (A0A1N5ZDW1)
  alpha-D-galactose 1-phosphate + UDP-alpha-D-glucose = alpha-D-glucose 1-phosphate + UDP-alpha-D-galactose [RHEA:13989]
Member: UDP-glucose 4-epimerase (EC 5.1.3.2). Genes: SAMN04489832_5476 (A0A1N6AG69)
  UDP-alpha-D-glucose = UDP-alpha-D-galactose [RHEA:22168]

Pathway: galactose metabolism (carbohydrate metabolism) in Micromonospora cremea.
